Pathway: alpha-Linolenic acid metabolism - Pseudomonas syringae pv. tomato DC3000
KEGG pathway pst00592
Organism: Pseudomonas syringae pv. tomato DC3000 (Prokaryotes > Bacteria > other Gammaproteobacteria > Pseudomonas)
Genes are placed on KEGG's reference pathway by orthology. The organism may not use every step.
Class: Metabolism > Lipid metabolism

## Reactions
* 3-Oxo-OPC8-CoA => OPC6-CoA. OPC6-CoA + Acetyl-CoA <=> CoA + 3-Oxo-OPC8-CoA (R07891, EC 2.3.1.16). Catalysed by acetyl-CoA acyltransferase: fadA (PSPTO_3516).
* 3-Oxo-OPC6-CoA => OPC4-CoA. OPC4-CoA + Acetyl-CoA <=> CoA + 3-Oxo-OPC6-CoA (R07895, EC 2.3.1.16). Catalysed by acetyl-CoA acyltransferase: fadA.
* 3-Oxo-OPC4-CoA => (+)-7-Isojasmonic acid CoA. (+)-7-Isojasmonic acid CoA + Acetyl-CoA <=> CoA + 3-Oxo-OPC4-CoA (R07899, EC 2.3.1.16). Catalysed by acetyl-CoA acyltransferase: fadA.
